Organism: Homo sapiens
Evidence: text mining, prediction, high-throughput screens or automatic expansion of pathway diagrams; not curated as such by hand

Text-mined or predicted regulation:
- Transcription factors without a cited paper, each regulates transcription of [this gene product]: CEBPA, CTCF, EGR1, FOS, GATA3, HNF4A, MITF, SOX2, STAT1 [PAZAR, DoRothEA confidence D]; FOXJ2 [ReMap, DoRothEA confidence D]; SPI1 [ENCODE-proximal]

Intercellular roles and location: intracellular

Target: PMFBP1
Identifier: Q8TBY8
Protein name: Polyamine-modulated factor 1-binding protein 1